Riboflavin/FAD biosynthesis in Shigella dysenteriae Sd197

Genome GCF_000012005.1 (Gammaproteobacteria); 6 of 12 orthologous groups present.

- ribA, GTP cyclohydrolase II (COG0807; EC 3.5.4.25): SDY_RS06635 (WP_001176302.1, 196 aa)
  GTP + 4 H2O = 2,5-diamino-6-hydroxy-4-(5-phosphoribosylamino)-pyrimidine + formate + 2 phosphate + 3 H(+)
- RibD1, Diaminohydroxyphosphoribosylaminopyrimidine deaminase (COG0117; EC 3.5.4.26): SDY_RS01580 (WP_001150433.1, 367 aa)
  2,5-diamino-6-hydroxy-4-(5-phosphoribosylamino)-pyrimidine + H2O + H(+) = 5-amino-6-(5-phospho-D-ribosylamino)uracil + NH4(+)
- RibD2, 5-amino-6-(5-phosphoribosylamino)uracil reductase (COG1985; EC 1.1.1.193): SDY_RS01580 (WP_001150433.1, 367 aa)
  5-amino-6-(5-phospho-D-ribitylamino)uracil + NADP(+) = 5-amino-6-(5-phospho-D-ribosylamino)uracil + NADPH + H(+)
- RibB, 3,4-dihydroxy-2-butanone 4-phosphate synthase (COG0108; EC 4.1.99.12): SDY_RS15870 (WP_001076997.1, 217 aa)
  D-ribulose 5-phosphate = (2S)-2-hydroxy-3-oxobutyl phosphate + formate + H(+)
- RibC, Riboflavin synthase (COG0307; EC 2.5.1.9): SDY_RS09265 (WP_000493947.1, 213 aa)
  2 6,7-dimethyl-8-(1-D-ribityl)lumazine + H(+) = 5-amino-6-(D-ribitylamino)uracil + riboflavin
- RibF1, FAD synthase (COG0196; EC 2.7.7.2): SDY_RS00220 (WP_000767320.1, 313 aa)
  FMN + ATP + H(+) = FAD + diphosphate
Not found in this genome: gch3 (COG2429), ArfB (COG1402), RibE (COG0054), RibCA (COG1731), RifK (COG1339), RibL (COG0615)
